MapMan bin: Cell wall organisation > cellulose > cellulose synthase complex (CSC) > secondary cell wall CSC > regulatory protein (TED)
Species: Manihot esculenta
Database: MapMan bin assignment (MapMan store resource 540)
Identifier: 21.1.1.5.1
Parent bin: Cell wall organisation > cellulose > cellulose synthase complex (CSC) > secondary cell wall CSC

Genes assigned to this bin (2):
- LOC110606182 (protein TRACHEARY ELEMENT DIFFERENTIATION-RELATED 7A)
- LOC110628133 (protein TRACHEARY ELEMENT DIFFERENTIATION-RELATED 7A)
